Organism: Streptomyces ferrugineus. Proteins placed by automatic annotation (unreviewed entries).

Sub-pathway: L-ectoine from L-aspartate 4-semialdehyde
Step 1 of 3: diaminobutyrate--2-oxoglutarate transaminase (EC 2.6.1.76). Genes: ectB (IM697_12930, A0A7M2SS72)
  L-2,4-diaminobutanoate + 2-oxoglutarate = L-aspartate 4-semialdehyde + L-glutamate [RHEA:11160]
Step 2 of 3: diaminobutyrate acetyltransferase (EC 2.3.1.178). Genes: ectA (IM697_12935, A0A7M2SUP3)
  L-2,4-diaminobutanoate + acetyl-CoA = (2S)-4-acetamido-2-aminobutanoate + CoA + H(+) [RHEA:16901]
Step 3 of 3: ectoine synthase (EC 4.2.1.108). Genes: ectC (IM697_12925, A0A7M2SSA0)
  (2S)-4-acetamido-2-aminobutanoate = L-ectoine + H2O [RHEA:17281]

Pathway: ectoine biosynthesis (amine and polyamine biosynthesis) in Streptomyces ferrugineus.
